FMN biosynthesis in Actinomycetospora corticicola

Class: Cofactor biosynthesis. Proteins placed by automatic annotation (unreviewed entries).

Sub-pathway: FMN from riboflavin (ATP route)
Step 1 of 1: riboflavin kinase (EC 2.7.1.26); FAD synthase (EC 2.7.7.2). Genes: BJ983_002512 (A0A7Y9DVR6)
  riboflavin + ATP = FMN + ADP + H(+) [RHEA:14357]
  FMN + ATP + H(+) = FAD + diphosphate [RHEA:17237]
